Transport in Patulibacter minatonensis DSM 18081
Subsystem of EMBL GEMs Patulibacter minatonensis DSM 18081, a genome-scale metabolic model of Patulibacter minatonensis DSM 18081. It holds 63 reactions and 47 genes.
The model file names no subsystems; reactions are grouped by the subsystem or pathway that their identifiers have in BiGG, VMH, KEGG or MetaCyc, so a group may be only a fragment of its pathway.

1. 2 Phosphoglycolate transport inout via proton symport
   H+ [extracellular space] + 2-Phosphoglycolate [extracellular space] <-> 2-Phosphoglycolate [cytosol] + H+ [cytosol]

2. L arabinitol transport via passive diffusion
   L Arabinitol [extracellular space] <-> L Arabinitol [cytosol]

3. L-alanine transport via ABC system
   ATP [cytosol] + H2O [cytosol] + L-Alanine [extracellular space] -> ADP [cytosol] + L-Alanine [cytosol] + H+ [cytosol] + Phosphate [cytosol]
   Genes: WP_026909954.1 and WP_026909955.1 and WP_026909956.1 and WP_026909998.1 and WP_084269663.1

4. L-arabinose transport via proton symport
   L-Arabinose [extracellular space] + H+ [extracellular space] <-> L-Arabinose [cytosol] + H+ [cytosol]
   Genes: WP_036726114.1 or WP_084269625.1

5. Butanesulfonate transport via ABC system
   ATP [cytosol] + H2O [cytosol] + Butanesulfonate [extracellular space] -> ADP [cytosol] + H+ [cytosol] + Phosphate [cytosol] + Butanesulfonate [cytosol]

6. Cadminum transport out via antiport
   Cadmium [cytosol] + H+ [extracellular space] + Potassium [extracellular space] -> H+ [cytosol] + Potassium [cytosol] + Cadmium [extracellular space]
   Genes: WP_026909806.1

7. Choline transport via ABC system
   ATP [cytosol] + H2O [cytosol] + Choline [extracellular space] -> ADP [cytosol] + Choline [cytosol] + H+ [cytosol] + Phosphate [cytosol]
   Genes: WP_026911981.1 and WP_026911982.1 and WP_036726109.1 and WP_051472022.1

8. Citrate transport in via Ca complex
   Calcium [extracellular space] + Citrate [extracellular space] + H+ [extracellular space] -> Calcium [cytosol] + Citrate [cytosol] + H+ [cytosol]

9. Cobalt (Co+2) transport via diffusion (extracellular to cytoplasm)
   Co2+ [cytosol] <-> Co2+ [extracellular space]
   Genes: WP_026911916.1 or WP_026912512.1

10. Diacetyl transport out via proton antiport
   H+ [extracellular space] + Diacetyl [cytosol] -> H+ [cytosol] + Diacetyl [extracellular space]

11. Dodecanoate transport via proton symport
   Dodecanoate (n-C12:0) [periplasm] + H+ [periplasm] -> Dodecanoate (n-C12:0) [cytosol] + H+ [cytosol]

12. Dextrin transport in via proton symport
   H+ [extracellular space] + Dextrin [extracellular space] -> H+ [cytosol] + Dextrin [cytosol]

13. Ethanesulfonate transport via ABC system
   ATP [cytosol] + H2O [cytosol] + Ethanesulfonate [extracellular space] -> ADP [cytosol] + H+ [cytosol] + Phosphate [cytosol] + Ethanesulfonate [cytosol]

14. Iron (II) transport via ABC system
   ATP [cytosol] + H2O [cytosol] + Fe2+ [extracellular space] -> ADP [cytosol] + Fe2+ [cytosol] + H+ [cytosol] + Phosphate [cytosol]
   Genes: WP_026912744.1 or (WP_026911994.1 and WP_036726292.1)

15. Iron (III) transport via ABC system, EC 3.6.3.30
   ATP [cytosol] + H2O [cytosol] + Fe3+ [extracellular space] -> ADP [cytosol] + Fe3+ [cytosol] + H+ [cytosol] + Phosphate [cytosol]
   Genes: WP_026911994.1 and WP_036726292.1

16. Ferric iron uptake, plasma membrane
   Fe3+ [extracellular space] -> Fe3+ [cytosol]
   Genes: WP_026911798.1 and WP_026911799.1 and WP_051471936.1

17. D-fructose transport via PEP:Pyr PTS
   Phosphoenolpyruvate [cytosol] + D-Fructose [extracellular space] -> D-Fructose 1-phosphate [cytosol] + Pyruvate [cytosol]
   Genes: WP_026909737.1 or (WP_026909735.1 and WP_026909737.1)

18. Fumarate reversible transport via symport
   Fumarate [extracellular space] + H+ [extracellular space] <-> Fumarate [cytosol] + H+ [cytosol]
   Genes: WP_084269961.1

19. D galactose transport in via proton symport
   D-Galactose [extracellular space] + H+ [extracellular space] -> D-Galactose [cytosol] + H+ [cytosol]
   Genes: WP_084269625.1 or WP_084270263.1

20. D-galacturonate transport via proton symport, reversible
   D-Galacturonate [extracellular space] + H+ [extracellular space] <-> D-Galacturonate [cytosol] + H+ [cytosol]
   Genes: WP_051470914.1

21. D gluconate transport via proton symport
   H+ [extracellular space] + D Gluconate [extracellular space] -> H+ [cytosol] + D Gluconate [cytosol]

22. D-glucuronate transport via proton symport, reversible
   D-Glucuronate [extracellular space] + H+ [extracellular space] <-> D-Glucuronate [cytosol] + H+ [cytosol]
   Genes: WP_051470914.1

23. L-glutamate transport via ABC system, EC 3.6.3.21
   ATP [cytosol] + H2O [cytosol] + L-Glutamate [extracellular space] -> ADP [cytosol] + L-Glutamate [cytosol] + H+ [cytosol] + Phosphate [cytosol]
   Genes: WP_026911836.1 and WP_036726067.1

24. Glycine betaine transport via ABC system
   ATP [cytosol] + H2O [cytosol] + Glycine betaine [extracellular space] -> ADP [cytosol] + Glycine betaine [cytosol] + H+ [cytosol] + Phosphate [cytosol]
   Genes: WP_026911981.1 and WP_026911982.1 and WP_036726109.1 and WP_051472022.1

25. Glycine betaine transport via proton symport, reversible
   Glycine betaine [extracellular space] + H+ [extracellular space] <-> Glycine betaine [cytosol] + H+ [cytosol]

26. Hexadecanoate transport via proton symport
   H+ [periplasm] + Hexadecanoate (n-C16:0) [periplasm] -> H+ [cytosol] + Hexadecanoate (n-C16:0) [cytosol]
   Genes: WP_026912295.1

27. Hexanesulfonate transport via ABC system
   ATP [cytosol] + H2O [cytosol] + Hexanesulfonate [extracellular space] -> ADP [cytosol] + H+ [cytosol] + Phosphate [cytosol] + Hexanesulfonate [cytosol]

28. Mercury transport
   Hg2+ [extracellular space] <-> Hg2+ [cytosol]
   Genes: WP_026910869.1

29. L histidine reversible transport via proton symport
   H+ [extracellular space] + L-Histidine [extracellular space] <-> H+ [cytosol] + L-Histidine [cytosol]
   Genes: WP_051472086.1

30. L-isoleucine transport via ABC system
   ATP [cytosol] + H2O [cytosol] + L-Isoleucine [extracellular space] -> ADP [cytosol] + H+ [cytosol] + L-Isoleucine [cytosol] + Phosphate [cytosol]
   Genes: WP_026909954.1 and WP_026909955.1 and WP_026909956.1 and WP_026909998.1 and WP_084269663.1

31. Isethionate transport via ABC system
   ATP [cytosol] + H2O [cytosol] + Isethionate [extracellular space] -> ADP [cytosol] + H+ [cytosol] + Phosphate [cytosol] + Isethionate [cytosol]

32. Potassium ABC transporter, EC 3.6.3.12
   ATP [cytosol] + H2O [cytosol] + Potassium [extracellular space] -> ADP [cytosol] + H+ [cytosol] + Potassium [cytosol] + Phosphate [cytosol]
   Genes: WP_026911357.1 and WP_026911358.1 and WP_051471641.1

33. Potassium transport via uniport (facilitated diffusion)
   Potassium [extracellular space] -> Potassium [cytosol]
   Genes: WP_051471130.1

34. L-leucine transport via ABC system
   ATP [cytosol] + H2O [cytosol] + L-Leucine [extracellular space] -> ADP [cytosol] + H+ [cytosol] + L-Leucine [cytosol] + Phosphate [cytosol]
   Genes: WP_026909954.1 and WP_026909955.1 and WP_026909956.1 and WP_026909998.1 and WP_084269663.1

35. L malate reversible transport via proton symport
   H+ [extracellular space] + L-Malate [extracellular space] <-> H+ [cytosol] + L-Malate [cytosol]
   Genes: WP_084269961.1

36. Malate transport via diffusion (periplasm to cytosol)
   H+ [periplasm] + L-Malate [periplasm] <-> H+ [cytosol] + L-Malate [cytosol]

37. MALTHPabc
   ATP [cytosol] + H2O [cytosol] + Maltoheptaose [extracellular space] -> ADP [cytosol] + H+ [cytosol] + Maltoheptaose [cytosol] + Phosphate [cytosol]

38. Mannotetraose transport via ABC transporter
   ATP [cytosol] + H2O [cytosol] + Mannotetraose [extracellular space] -> ADP [cytosol] + H+ [cytosol] + Phosphate [cytosol] + Mannotetraose [cytosol]

39. Magnesium transport in/out via permease (no H+)
   Magnesium [extracellular space] -> Magnesium [cytosol]
   Genes: WP_026911916.1 or WP_026912512.1

40. Manganese transport in via proton symport
   H+ [extracellular space] + Mn2+ [extracellular space] -> H+ [cytosol] + Mn2+ [cytosol]
   Genes: WP_084270000.1

41. Ammonia ireversible transport (periplasm)
   H+ [periplasm] + Ammonium [periplasm] -> H+ [cytosol] + Ammonium [cytosol]
   Genes: WP_084270239.1

42. Nickel transport via ABC system, EC 3.6.3.24
   ATP [cytosol] + H2O [cytosol] + Nickel [extracellular space] -> ADP [cytosol] + H+ [cytosol] + Nickel [cytosol] + Phosphate [cytosol]
   Genes: WP_026910716.1

43. O-antigen unit (O5) translocase
   H+ [periplasm] + Undecaprenyl diphosphate galactose-rhamnose-mannose-abequose-acetyl [cytosol] -> H+ [cytosol] + Undecaprenyl diphosphate galactose-rhamnose-mannose-abequose-acetyl [periplasm]

44. O-antigen unit (O5) translocase
   Undecaprenyl diphosphate galactose-rhamnose-mannose-abequose-acetyl [periplasm] -> Undecaprenyl diphosphate galactose-rhamnose-mannose-abequose-acetyl [extracellular space]

45. Octadecanoate transport via proton symport
   H+ [extracellular space] + Octadecanoate (n-C18:0) [extracellular space] -> H+ [cytosol] + Octadecanoate (n-C18:0) [cytosol]

46. Octadecenoate transport via proton symport
   H+ [periplasm] + Octadecenoate (n-C18:1) [periplasm] -> H+ [cytosol] + Octadecenoate (n-C18:1) [cytosol]

47. Pdima translocase
   Phthiocerol dimycocerosate A (Mtb) [cytosol] -> Phthiocerol dimycocerosate A (Mtb) [extracellular space]

48. Phosphate transport via ABC system, EC 3.6.3.27
   ATP [cytosol] + H2O [cytosol] + Phosphate [extracellular space] -> ADP [cytosol] + H+ [cytosol] + 2 Phosphate [cytosol]
   Genes: WP_084269986.1

49. Phosphate transport in/out via three Na+ symporter
   3 Sodium [extracellular space] + Phosphate [extracellular space] -> 3 Sodium [cytosol] + Phosphate [cytosol]

50. L-proline transport via ABC system
   ATP [cytosol] + H2O [cytosol] + L-Proline [extracellular space] -> ADP [cytosol] + H+ [cytosol] + Phosphate [cytosol] + L-Proline [cytosol]
   Genes: WP_026911981.1 and WP_026911982.1 and WP_036726109.1 and WP_051472022.1

51. Sulfate transport in via proton symport
   H+ [extracellular space] + Sulfate [extracellular space] -> H+ [cytosol] + Sulfate [cytosol]
   Genes: WP_084269402.1 or WP_084269853.1

52. Spermidine transport in via proton symport
   H+ [periplasm] + Spermidine [periplasm] -> H+ [cytosol] + Spermidine [cytosol]

53. Sulfoacetate transport via ABC system
   ATP [cytosol] + H2O [cytosol] + Sulfoacetate [extracellular space] -> ADP [cytosol] + H+ [cytosol] + Phosphate [cytosol] + Sulfoacetate [cytosol]

54. Sulfate transport via ABC system, EC 3.6.3.25
   ATP [cytosol] + H2O [cytosol] + Sulfate [extracellular space] -> ADP [cytosol] + H+ [cytosol] + Phosphate [cytosol] + Sulfate [cytosol]
   Genes: WP_026911790.1 and WP_026911791.1 and WP_026911792.1 and WP_084270034.1

55. Tartrate/succinate antiporter
   Succinate [cytosol] + L-tartrate [extracellular space] <-> L-tartrate [cytosol] + Succinate [extracellular space]

56. Trehalose transport via PEP:Pyr PTS, EC 2.7.1.69
   Phosphoenolpyruvate [cytosol] + Trehalose [extracellular space] -> Pyruvate [cytosol] + Alpha,alpha'-Trehalose 6-phosphate [cytosol]

57. Thiosulfate transport via ABC system, EC 3.6.3.25
   ATP [cytosol] + H2O [cytosol] + Thiosulfate [extracellular space] -> ADP [cytosol] + H+ [cytosol] + Phosphate [cytosol] + Thiosulfate [cytosol]
   Genes: WP_026911790.1 and WP_026911791.1 and WP_026911792.1 and WP_084270034.1

58. Uracil transport in via proton symport
   H+ [extracellular space] + Uracil [extracellular space] -> H+ [cytosol] + Uracil [cytosol]
   Genes: WP_051471174.1

59. L-valine transport via ABC system
   ATP [cytosol] + H2O [cytosol] + L-Valine [extracellular space] -> ADP [cytosol] + H+ [cytosol] + Phosphate [cytosol] + L-Valine [cytosol]
   Genes: WP_026909954.1 and WP_026909955.1 and WP_026909956.1 and WP_026909998.1 and WP_084269663.1

60. Citrate transport in via Zn complex
   Citrate [extracellular space] + H+ [extracellular space] + Zinc [extracellular space] -> Citrate [cytosol] + H+ [cytosol] + Zinc [cytosol]

61. Zinc transport out via antiport
   Zinc [cytosol] + H+ [extracellular space] + Potassium [extracellular space] -> H+ [cytosol] + Potassium [cytosol] + Zinc [extracellular space]
   Genes: WP_026909806.1

62. Copper transport via ABC system, EC 3.6.3.4
   ATP [cytosol] + H2O [cytosol] + Cu2+ [extracellular space] -> ADP [cytosol] + Cu2+ [cytosol] + H+ [cytosol] + Phosphate [cytosol]
   Genes: WP_084269729.1

63. Copper export via ATPase, EC 3.6.3.4
   ATP [cytosol] + Cu2+ [cytosol] + H2O [cytosol] -> ADP [cytosol] + H+ [cytosol] + Phosphate [cytosol] + Cu2+ [extracellular space]
   Genes: WP_026912143.1 or WP_084269729.1

Genes: WP_026909954.1, WP_026909955.1, WP_026909956.1, WP_026909998.1, WP_084269663.1, WP_036726114.1, WP_084269625.1, WP_026909806.1, WP_026911981.1, WP_026911982.1, WP_036726109.1, WP_051472022.1, WP_026911916.1, WP_026912512.1, WP_084269729.1, WP_026912143.1, WP_026912744.1, WP_026911994.1, WP_036726292.1, WP_026911798.1, WP_026911799.1, WP_051471936.1, WP_026909737.1, WP_026909735.1, WP_084269961.1, WP_084270263.1, WP_051470914.1, WP_026911836.1, WP_036726067.1, WP_026912295.1, WP_026910869.1, WP_051472086.1, WP_026911357.1, WP_026911358.1, WP_051471641.1, WP_051471130.1, WP_084270000.1, WP_084270239.1, WP_026910716.1, WP_084269986.1, WP_084269402.1, WP_084269853.1, WP_026911790.1, WP_026911791.1, WP_026911792.1, WP_084270034.1, WP_051471174.1